Organism: Streptomyces violaceusniger. Proteins placed by automatic annotation (unreviewed entries).

Other members. Genes: SVIO_011810 (A0A4D4KW08), SVIO_085140 (A0A4D4L8J2)

Pathway: hopanoid biosynthesis (secondary metabolite biosynthesis) in Streptomyces violaceusniger.
